Organism: Marinomonas hwangdonensis. Proteins placed by automatic annotation (unreviewed entries).

Sub-pathway: KDO(2)-lipid A from CMP-3-deoxy-D-manno-octulosonate and lipid IV(A)
Step 4 of 4: acyl-Kdo2-lipid IVA acyltransferase (EC 2.3.1.243). Genes: msbB (EBI00_07045, A0A3M8Q787)
  an alpha-Kdo-(2->4)-alpha-Kdo-(2->6)-(acyl)-lipid IVA + a fatty acyl-[ACP] = an alpha-Kdo-(2->4)-alpha-Kdo-(2->6)-lipid A + holo-[ACP] [RHEA:69400]

Not placed at a step:
Other members. Genes: acpP (EBI00_11370, A0A3M8Q1T4)

Pathway: KDO(2)-lipid A biosynthesis (glycolipid biosynthesis) in Marinomonas hwangdonensis.
